KEGG_AUXIN-RESPONSIVE_PROTEIN_IAA
Populus trichocarpa, PlantGSEA

auxin-responsive protein IAA

Genes (8):
Potri.001G177500, Potri.002G045000, Potri.005G053800, Potri.008G161100, Potri.008G161200, Potri.010G065200, Potri.010G078300, Potri.013G041300
